A KEGG organism pathway
Organism: Thermaerobacillus caldiproteolyticus (Prokaryotes > Bacteria > Bacilli > Thermaerobacillus)
Derived from the reference map by orthology, which does not show that the pathway is active here.

[Reactions]
5-Aminopentanoate <=> 5-Oxopentanoate. 5-Aminopentanoate + 2-Oxoglutarate <=> 5-Oxopentanoate + L-Glutamate (R02274, EC 2.6.1.48). Catalysed by 4-aminobutyrate aminotransferase / (S)-3-amino-2-methylpropionate transaminase / 5-aminovalerate transaminase: gabT (ISX45_04685), gabT (ISX45_05130).
5-Oxopentanoate <=> Glutarate. 5-Oxopentanoate + NAD+ + H2O <=> Glutarate + NADH + H+ (R02401, EC 1.2.1.20). Catalysed by succinate-semialdehyde dehydrogenase / glutarate-semialdehyde dehydrogenase: ISX45_06340.
Crotonoyl-CoA => (S)-3-Hydroxybutanoyl-CoA. (S)-3-Hydroxybutanoyl-CoA <=> Crotonoyl-CoA + H2O (R03026, EC 4.2.1.17). Catalysed by enoyl-CoA hydratase: ISX45_08285.
Acetoacetyl-CoA => Acetyl-CoA. 2 Acetyl-CoA <=> CoA + Acetoacetyl-CoA (R00238, EC 2.3.1.9). Catalysed by acetyl-CoA C-acetyltransferase: ISX45_06530, ISX45_15095.
[Dihydrolipoyllysine-residue succinyltransferase] S-glutaryldihydrolipoyllysine => Glutaryl-CoA. Glutaryl-CoA + Enzyme N6-(dihydrolipoyl)lysine <=> CoA + [Dihydrolipoyllysine-residue succinyltransferase] S-glutaryldihydrolipoyllysine (R02571, EC 2.3.1.61). Catalysed by 2-oxoglutarate dehydrogenase E2 component (dihydrolipoamide succinyltransferase): odhB (ISX45_06470).
Enzyme N6-(dihydrolipoyl)lysine => Enzyme N6-(lipoyl)lysine. Enzyme N6-(dihydrolipoyl)lysine + NAD+ <=> Enzyme N6-(lipoyl)lysine + NADH + H+ (R07618, EC 1.8.1.4). Catalysed by dihydrolipoyl dehydrogenase: lpdA (ISX45_02565), lpdA (ISX45_08195), lpdA (ISX45_09895).
L-Lysine <=> (3S)-3,6-Diaminohexanoate (R00461, EC 5.4.3.2). Catalysed by lysine 2,3-aminomutase: ablA (ISX45_07255).
Acetoacetate + Butanoyl-CoA => Acetoacetyl-CoA. Butanoyl-CoA + Acetoacetate <=> Butanoic acid + Acetoacetyl-CoA (R01365, EC 2.8.3.9). Catalysed by acetate CoA/acetoacetate CoA-transferase alpha subunit: ISX45_07275; acetate CoA/acetoacetate CoA-transferase beta subunit: ISX45_07270.
4-Trimethylammoniobutanal => 4-Trimethylammoniobutanoate. 4-Trimethylammoniobutanal + NAD+ + H2O <=> 4-Trimethylammoniobutanoate + NADH + H+ (R03283, EC 1.2.1.3). Catalysed by aldehyde dehydrogenase (NAD+): ISX45_07470, ISX45_08275.

The pathway described above: Lysine degradation - Thermaerobacillus caldiproteolyticus
KEGG pathway acai00310
Class: Metabolism > Amino acid metabolism
